Organism: Mycolicibacterium chitae. Proteins placed by automatic annotation (unreviewed entries).

Sub-pathway: chorismate from D-erythrose 4-phosphate and phosphoenolpyruvate
Step 1 of 7: 3-deoxy-7-phosphoheptulonate synthase (EC 2.5.1.54). Genes: aroG_2 (NCTC10485_03683, A0A3S4TP03), aroG_1 (NCTC10485_01952, A0A448I594)
  D-erythrose 4-phosphate + phosphoenolpyruvate + H2O = 7-phospho-2-dehydro-3-deoxy-D-arabino-heptonate + phosphate [RHEA:14717]
Step 2 of 7: 3-dehydroquinate synthase (EC 4.2.3.4). Genes: aroB (NCTC10485_02702, A0A3S4S9X9)
  7-phospho-2-dehydro-3-deoxy-D-arabino-heptonate = 3-dehydroquinate + phosphate [RHEA:21968]
Step 3 of 7: 3-dehydroquinate dehydratase (EC 4.2.1.10). Genes: aroQ (NCTC10485_03443, A0A448I9M7)
  3-dehydroquinate = 3-dehydroshikimate + H2O [RHEA:21096]
Step 5 of 7: shikimate kinase (EC 2.7.1.71). Genes: aroK (NCTC10485_02703, A0A3S4VIK2)
  shikimate + ATP = 3-phosphoshikimate + ADP + H(+) [RHEA:13121]
Step 6 of 7: 3-phosphoshikimate 1-carboxyvinyltransferase (EC 2.5.1.19). Genes: aroA (NCTC10485_03469, A0A448I9Q2)
  3-phosphoshikimate + phosphoenolpyruvate = 5-O-(1-carboxyvinyl)-3-phosphoshikimate + phosphate [RHEA:21256]
Step 7 of 7: chorismate synthase (EC 4.2.3.5). Genes: aroC (NCTC10485_02704, A0A3S5EIF9)
  5-O-(1-carboxyvinyl)-3-phosphoshikimate = chorismate + phosphate [RHEA:21020]

Pathway: chorismate biosynthesis (metabolic intermediate biosynthesis) in Mycolicibacterium chitae.
